visual phototransduction pathway
Sus scrofa, Rat Genome Database Pathway Ontology annotations

The signaling pathway initiated by light-induced isomerization of 11-cis retinal and subsequent activation of its photoreceptors in rods and cones.

Identifier: PW:0000962
Parent terms: is a photosignal transduction pathway; is a vitamin A and metabolites signaling pathway; is a sensory system signaling pathway; part of vitamin A homeostasis
Child terms with annotated genes: altered visual phototransduction pathway (8)
Evidence codes: ISO sequence orthology

Genes annotated directly (32):
- ARR3 (arrestin 3): ISO PMID:21824527
- CIMIP3 (ciliary microtubule inner protein 3): ISO PMID:22074925
- CNGA1 (cyclic nucleotide gated channel subunit alpha 1): ISO PMID:12087135
- CNGA3 (cyclic nucleotide gated channel subunit alpha 3): ISO PMID:12087135
- CNGB1 (cyclic nucleotide gated channel subunit beta 1): ISO PMID:12087135
- CNGB3 (cyclic nucleotide gated channel subunit beta 3): ISO PMID:12087135
- GNAT1 (G protein subunit alpha transducin 1): ISO PMID:22074925
- GNAT2 (G protein subunit alpha transducin 2): ISO PMID:22074925
- GNB1 (G protein subunit beta 1): ISO PMID:22074925
- GNB3 (G protein subunit beta 3): ISO PMID:22074925
- GNB5 (G protein subunit beta 5): ISO PMID:22074925
- GNGT1 (G protein subunit gamma transducin 1): ISO PMID:22074925
- GRK1 (G protein-coupled receptor kinase 1): ISO PMID:21903131
- GRK7 (G protein-coupled receptor kinase 7): ISO PMID:21903131
- GUCA1B (guanylate cyclase activator 1B): ISO PMID:22074925
- GUCY2D (guanylate cyclase 2D, retinal): ISO PMID:22074925
- GUCY2F (guanylate cyclase 2F, retinal): ISO PMID:22074925
- LOC110255211 (guanine nucleotide-binding protein G(I)/G(S)/G(O) subunit gamma-T2): ISO PMID:22074925
- OPN1LW (opsin 1, long wave sensitive): ISO PMID:21704730
- OPN1SW (opsin 1, short wave sensitive): ISO PMID:21704730
- PDE6A (phosphodiesterase 6A): ISO PMID:15224133
- PDE6B (phosphodiesterase 6B): ISO PMID:15224133
- PDE6C (phosphodiesterase 6C): ISO PMID:15224133
- PDE6G (phosphodiesterase 6G): ISO PMID:15224133
- PDE6H (phosphodiesterase 6H): ISO PMID:15224133
- RCVRN (recoverin): ISO PMID:22074925
- RGS9 (regulator of G protein signaling 9): ISO PMID:22074925
- RGS9BP (regulator of G protein signaling 9 binding protein): ISO PMID:22074925
- RHO (rhodopsin): ISO PMID:21704730
- SAG (S-antigen visual arrestin): ISO PMID:21824527
- SLC24A1 (solute carrier family 24 member 1): ISO PMID:18690016
- SLC24A2 (solute carrier family 24 member 2): ISO PMID:18690016
